One subsystem of ccrgem Chondrus 1.3, a genome-scale metabolic model of Chondrus crispus: 5 reactions and 4 genes.

reaction | equation | compartment | EC | gene rule | PMID
Carbamoyl-phosphate:L-ornithine carbamoyltransferase | carbamoyl phosphate + L-ornithine <=> L-citrulline + phosphate + H+ | cytosol | - | CHC_T00005123001_1 | -
L-Arginine iminohydrolase | H2O + L-arginine <=> L-citrulline + ammonium | cytosol | - | CHC_T00008387001_1 | -
Ornithine--oxo-glutarate aminotransferase | 2-oxoglutarate + L-ornithine <=> L-glutamate-5-semialdehyde + L-glutamate | cytosol | - | CHC_T00002893001_1 | -
L-glutamate 5-semialdehyde dehydratase (spontaneous) | H+ + H2O + (S)-1-pyrroline-5-carboxylate <=> L-glutamate-5-semialdehyde | cytosol | - | - | -
L-Proline:NAD+ 5-oxidoreductase | 2 H+ + NAD(P)H + (S)-1-pyrroline-5-carboxylate => NAD(P)+ + L-proline | cytosol | - | CHC_T00001376001_1 | -

Genes: CHC_T00005123001_1, CHC_T00002893001_1, CHC_T00001376001_1, CHC_T00008387001_1

Subsystem: L-proline biosynthesis II (from arginine)